Type V secretion system in Simkaniaceae bacterium

Genome GCA_018399055.1 (Chlamydiota); 1 of 4 orthologous groups present.

- FhaC, Two-partner (type Vb) secretion system  protein, HlyB/FhaC/ShlB/HecB family (COG2831): KFB95_00295 (QVL55680.1, 565 aa), KFB95_00540 (QVL55725.1, 538 aa), KFB95_02150 (QVL56032.1, 564 aa), KFB95_03185 (QVL56219.1, 154 aa), KFB95_03700 (QVL56311.1, 562 aa), KFB95_04890 (QVL56535.1, 573 aa), KFB95_06515 (QVL54968.1, 555 aa), KFB95_07850 (QVL55217.1, 89 aa), KFB95_07855 (QVL55218.1, 327 aa)
Not found in this genome: TamB (COG2911), Hia (COG5295), EstA (COG5571)
